Organism: Marchantia polymorpha
Source: MapMan bin assignment (MapMan store resource 538)

Genes assigned to this bin (1):
- mapoly0044s0069

MapMan bin: Protein modification > phosphorylation > TKL protein kinase superfamily > LRR-XIII protein kinase families > protein kinase (LRR-XIIIa)
Identifier: 18.4.1.13.1
Parent bin: Protein modification > phosphorylation > TKL protein kinase superfamily > LRR-XIII protein kinase families
